Organism: Posidoniimonas corsicana. Proteins placed by automatic annotation (unreviewed entries).

Sub-pathway: L-serine from 3-phospho-D-glycerate
Step 1 of 3: phosphoglycerate dehydrogenase (EC 1.1.1.95); 2-oxoglutarate reductase (EC 1.1.1.399). Genes: serA (KOR34_35810, A0A5C5V5C6)
  (2R)-3-phosphoglycerate + NAD(+) = 3-phosphooxypyruvate + NADH + H(+) [RHEA:12641]
  (R)-2-hydroxyglutarate + NAD(+) = 2-oxoglutarate + NADH + H(+) [RHEA:49612]
Step 2 of 3: phosphoserine transaminase (EC 2.6.1.52). Genes: serC (KOR34_35820, A0A5C5V762)
  O-phospho-L-serine + 2-oxoglutarate = 3-phosphooxypyruvate + L-glutamate [RHEA:14329]
  4-(phosphooxy)-L-threonine + 2-oxoglutarate = (R)-3-hydroxy-2-oxo-4-phosphooxybutanoate + L-glutamate [RHEA:16573]

Pathway: L-serine biosynthesis (amino-acid biosynthesis) in Posidoniimonas corsicana.
